Sphingolipid metabolism in Haemonchus contortus
Subsystem of L4mf_union_c (haecon-GEM), a genome-scale metabolic model of Haemonchus contortus. It holds 3 reactions and 4 genes.

1. Ceramide Diffusion (MAR12040)
   ceramide pool [extracellular] -> ceramide pool [cytosol]

2. ceramide:phosphatidylcholine cholinephosphotransferase (MAR00736), EC 2.7.8.27
   ceramide pool + PC-LD pool -> 1,2-diacylglycerol-LD-PC pool + SM pool  (cytosol)
   Genes: V3C99_007952

3. acyl-CoA:sphingosine N-acyltransferase (MAR00758), EC 2.3.1.24
   ceramide pool + CoA + H+ -> sphingosine + acyl-CoA pool  (cytosol)
   Genes: V3C99_005288 or V3C99_007732 or V3C99_018949